Organism: Megalodesulfovibrio gigas DSM 1382 = ATCC 19364. Proteins placed by automatic annotation (unreviewed entries).

Sub-pathway: L-threonine from L-aspartate
Step 1 of 5: aspartate kinase (EC 2.7.2.4). Genes: DGI_2502 (T2GCD6)
  L-aspartate + ATP = 4-phospho-L-aspartate + ADP [RHEA:23776]
Step 2 of 5: aspartate-semialdehyde dehydrogenase (EC 1.2.1.11). Genes: asd (DGI_0412, T2G821)
  L-aspartate 4-semialdehyde + phosphate + NADP(+) = 4-phospho-L-aspartate + NADPH + H(+) [RHEA:24284]
Step 3 of 5: homoserine dehydrogenase (EC 1.1.1.3). Genes: DGI_2696 (T2GER4)
  L-homoserine + NADP(+) = L-aspartate 4-semialdehyde + NADPH + H(+) [RHEA:15761]
Step 5 of 5: threonine synthase (EC 4.2.3.1). Genes: DGI_3161 (T2GFB4)
  O-phospho-L-homoserine + H2O = L-threonine + phosphate [RHEA:10840]

Pathway: L-threonine biosynthesis (amino-acid biosynthesis) in Megalodesulfovibrio gigas DSM 1382 = ATCC 19364.
